# Tbc1d14
Organism: Mus musculus (translated from human by orthology)
Evidence: text mining, prediction, high-throughput screens or automatic expansion of pathway diagrams; not curated as such by hand
Identifier: D3YWM7

Text-mined or predicted regulation:
1. Transcription factors without a cited paper, each regulates transcription of Tbc1d14: Arid2, Arid3a, Atf1, Atf3, Atf7, Bach1, Bcl6, Bhlhe22, Bhlhe40, Cebpd, Creb1, Creb3l1, Crem, E2f6, Elf1, Elf3, Erg, Fli1, Foxk2, Foxp2, Gabpa, Gata1, Gm28047, Grhl2, Hbp1, Hmgn3, Hnf1b, Hnf4g, Ikzf1, Irf1, Irf2, Irf4, Jun, Jund, Kdm5b, Klf4, Klf5, Klf6, Klf9, Kmt2a, Lyl1, Max, Maz, Mbd1, Meis1, Mnt, Mxi1, Myb, Myc, Mycn, Mynn, Myod1, Neurod1, Nfe2, Nr1h2, Nr2c2, Nr2f1, Nr2f6, Nrf1, Pbx2, Pgr, Pknox1, Rara, Runx3, Setdb1, Smad1, Sox13, Spi1, Spib, Stat5a, Stat5b, Tbp, Tcf12, Tcf7, Tcf7l2, Terf1, Tfap4, Tp63, Tp73, Usf1, Zeb1, Zeb2, Zhx2, Zkscan1, Znf143, Znf24, Znf263, Znf318, Znf639, Znf750 [ReMap, DoRothEA confidence D]; Cebpa, Egr1, Ets1, Hnf4a, Mitf, Runx1, Stat1, Tal1, Tfap2c [PAZAR, ReMap, DoRothEA confidence B]; Ctcf [ARACNe-GTEx, HOCOMOCO, PAZAR, ReMap, DoRothEA confidence A]; E2f1, Esr1, Fos, Foxa1, Foxp1, Gata3, Sox2, Vdr [PAZAR, DoRothEA confidence D]; Foxo1, Klf1, Sox6, Tbx21, Tcf3, Yy1 [JASPAR, ReMap, DoRothEA confidence C]; Hsf1, Klf13, Zfp384 [ARACNe-GTEx, ReMap, DoRothEA confidence C]; Junb, Maf, Nfe2l2, Nr2f2, Nr4a1, Pax5 [HOCOMOCO, ReMap, DoRothEA confidence C]; Mafb [ARACNe-GTEx, HOCOMOCO, JASPAR, ReMap, DoRothEA confidence B]; Maff, Mafg, Mafk [HOCOMOCO, JASPAR, ReMap, DoRothEA confidence C]; Sp1 [ARACNe-GTEx, JASPAR, ReMap, DoRothEA confidence B]; Srf [ENCODE-proximal, ReMap, DoRothEA confidence D]